# RrC469_p4 targets

Organism: Raphanus raphanistrum
Source: PlantRegMap
Method: promoter scan with the factor's binding motif, no further support

Genes with the motif in their promoter (1028):
RrC10029_p1, RrC1002_p2, RrC10050_p1, RrC1008_p3, RrC100_p12, RrC100_p7, RrC10175_p1, RrC101_p2, RrC1023_p2, RrC10240_p2, RrC1024_p6, RrC10268_p2, RrC10323_p1, RrC10323_p2, RrC1034_p10, RrC1034_p2, RrC1034_p3, RrC10366_p1, RrC1036_p3, RrC10371_p3, RrC10404_p1, RrC10407_p1, RrC1049_p6, RrC1050_p7, RrC1050_p8,
RrC1050_p9, RrC10563_p1, RrC10571_p1, RrC10585_p2, RrC10592_p3, RrC10594_p2, RrC105_p8, RrC1061_p1, RrC10630_p1, RrC10649_p1, RrC10650_p1, RrC10661_p1, RrC1067_p6, RrC106_p3, RrC10720_p1, RrC10835_p1, RrC10859_p1, RrC10860_p1, RrC10929_p2, RrC10929_p3, RrC10932_p1, RrC10992_p2, RrC10_p7, RrC11014_p2, RrC11020_p1,
RrC1104_p5, RrC1108_p2, RrC11096_p1, RrC11110_p1, RrC1121_p6, RrC11246_p2, RrC112_p3, RrC1131_p4, RrC11326_p1, RrC11327_p1, RrC1133_p1, RrC11340_p1, RrC1136_p1, RrC11429_p1, RrC1145_p8, RrC1148_p4, RrC11550_p1, RrC11646_p1, RrC116_p10, RrC116_p11, RrC11727_p1, RrC11757_p1, RrC1177_p3, RrC11834_p1, RrC11834_p2,
RrC11895_p2, RrC118_p2, RrC11925_p1, RrC11970_p1, RrC11_p5, RrC1201_p1, RrC1201_p2, RrC1206_p6, RrC12078_p1, RrC12117_p2, RrC12135_p2, RrC12144_p1, RrC1214_p4, RrC12162_p1, RrC1216_p2, RrC12181_p1, RrC1220_p2, RrC12232_p1, RrC12306_p1, RrC12353_p1, RrC12391_p1, RrC12419_p2, RrC12429_p1, RrC1246_p4, RrC12472_p1,
RrC12490_p1, RrC12495_p1, RrC12510_p1, RrC12571_p1, RrC12582_p1, RrC125_p4, RrC12611_p1, RrC1262_p3, RrC12676_p1, RrC1270_p2, RrC12762_p1, RrC12779_p1, RrC127_p6, RrC1280_p3, RrC1290_p1, RrC1292_p1, RrC12971_p1, RrC129_p7, RrC12_p4, RrC13027_p1, RrC1302_p5, RrC13067_p1, RrC13073_p2, RrC13074_p2, RrC1311_p2,
RrC1317_p2, RrC1317_p4, RrC1318_p1, RrC1318_p3, RrC13205_p1, RrC1328_p4, RrC1338_p3, RrC133_p3, RrC13418_p1, RrC13419_p1, RrC1341_p3, RrC13433_p1, RrC1345_p2, RrC13490_p1, RrC1349_p4, RrC1351_p4, RrC13522_p1, RrC13532_p1, RrC13552_p1, RrC1359_p6, RrC13609_p2, RrC13633_p2, RrC13655_p1, RrC13676_p1, RrC136_p9,
RrC1373_p1, RrC13745_p1, RrC13766_p1, RrC13799_p1, RrC13839_p2, RrC13861_p1, RrC13897_p1, RrC1391_p6, RrC1394_p1, RrC13980_p1, RrC13985_p1, RrC139_p8, RrC1400_p2, RrC14013_p1, RrC14013_p2, RrC14018_p1, RrC1403_p1, RrC140_p2, RrC1412_p3, RrC14140_p1, RrC14175_p2, RrC1417_p3, RrC1417_p4, RrC1418_p3, RrC14269_p1,
RrC1428_p4, RrC14297_p1, RrC1433_p4, RrC14361_p1, RrC1455_p3, RrC145_p3, RrC145_p4, RrC1461_p4, RrC14651_p1, RrC14653_p1, RrC14673_p1, RrC14695_p1, RrC1470_p3, RrC14724_p1, RrC147_p9, RrC14817_p2, RrC14897_p2, RrC148_p3, RrC1495_p5, RrC1497_p1, RrC15046_p1, RrC15083_p1, RrC1510_p5, RrC15134_p1, RrC15152_p1,
RrC1518_p8, RrC1518_p9, RrC1529_p1, RrC15312_p1, RrC15333_p1, RrC15340_p1, RrC1548_p6, RrC154_p12, RrC15633_p2, RrC1563_p3, RrC1566_p1, RrC1569_p1, RrC1569_p2, RrC1570_p2, RrC15716_p2, RrC1577_p3, RrC1580_p3, RrC1580_p5, RrC15831_p1, RrC1583_p2, RrC15962_p1, RrC15962_p2, RrC15989_p2, RrC160_p2, RrC160_p3,
RrC1619_p2, RrC16341_p1, RrC1635_p7, RrC1636_p3, RrC16443_p2, RrC16450_p1, RrC1645_p5, RrC1649_p2, RrC1653_p4, RrC1667_p4, RrC166_p2, RrC166_p7, RrC16779_p1, RrC1680_p4, RrC16818_p1, RrC16_p11, RrC1707_p1, RrC1717_p7, RrC1718_p2, RrC17200_p1, RrC17208_p1, RrC17242_p3, RrC1724_p6, RrC17280_p1, RrC17356_p2,
RrC1738_p2, RrC1745_p1, RrC174_p10, RrC174_p5, RrC17507_p1, RrC17600_p1, RrC1760_p2, RrC1766_p1, RrC1766_p2, RrC1772_p4, RrC17735_p1, RrC17746_p1, RrC17815_p2, RrC17832_p1, RrC17861_p1, RrC17951_p1, RrC1799_p1, RrC17_p2, RrC18055_p1, RrC18116_p1, RrC18159_p1, RrC18221_p1, RrC1827_p1, RrC1829_p6, RrC1838_p1,
RrC1865_p2, RrC1869_p2, RrC1869_p5, RrC18719_p1, RrC1876_p1, RrC1876_p2, RrC1894_p4, RrC18961_p1, RrC18_p4, RrC18_p7, RrC1902_p3, RrC1903_p3, RrC19086_p1, RrC1908_p2, RrC19201_p1, RrC19344_p1, RrC19395_p1, RrC19395_p2, RrC1941_p3, RrC1950_p7, RrC19563_p1, RrC1963_p1, RrC19722_p1, RrC19751_p1, RrC197_p7,
RrC1980_p3, RrC19817_p1, RrC1984_p2, RrC1984_p3, RrC1987_p2, RrC19971_p1, RrC19977_p1, RrC1998_p1, RrC1_p16, RrC20036_p1, RrC2004_p1, RrC20059_p1, RrC20059_p2, RrC2009_p3, RrC20342_p1, RrC20416_p1, RrC2049_p4, RrC20514_p1, RrC20536_p2, RrC20553_p1, RrC2070_p1, RrC2071_p3, RrC2071_p4, RrC2083_p4, RrC2097_p2,
RrC21016_p1, RrC21066_p1, RrC2109_p1, RrC2117_p2, RrC21327_p1, RrC21365_p1, RrC21576_p1, RrC21610_p1, RrC21704_p1, RrC21704_p2, RrC21770_p1, RrC2177_p2, RrC2188_p4, RrC2193_p3, RrC2199_p2, RrC2205_p4, RrC2206_p2, RrC22202_p1, RrC2234_p4, RrC22350_p1, RrC2235_p3, RrC2235_p5, RrC22368_p1, RrC22514_p1, RrC22522_p1,
RrC22548_p1, RrC2257_p5, RrC225_p4, RrC225_p5, RrC2260_p1, RrC2263_p3, RrC22654_p1, RrC2266_p3, RrC22672_p1, RrC22799_p1, RrC22829_p1, RrC2291_p2, RrC2298_p3, RrC2300_p5, RrC2303_p6, RrC2306_p1, RrC2308_p2, RrC230_p6, RrC2313_p2, RrC2315_p7, RrC2318_p5, RrC2319_p3, RrC23388_p1, RrC2339_p5, RrC23404_p1,
RrC23427_p1, RrC23455_p1, RrC2354_p2, RrC2354_p3, RrC2358_p3, RrC2359_p2, RrC2378_p1, RrC2387_p1, RrC23953_p1, RrC239_p6, RrC240_p5, RrC2412_p2, RrC2412_p4, RrC2413_p1, RrC2413_p2, RrC2415_p3, RrC2416_p2, RrC24191_p1, RrC24333_p1, RrC2434_p4, RrC24495_p1, RrC2452_p4, RrC24675_p1, RrC24691_p1, RrC246_p4,
RrC2473_p2, RrC24800_p1, RrC248_p2, RrC2500_p1, RrC2500_p4, RrC25026_p1, RrC2503_p2, RrC25065_p1, RrC25070_p1, RrC25093_p1, RrC2511_p3, RrC2514_p1, RrC25252_p1, RrC25258_p1, RrC252_p4, RrC25343_p1, RrC2536_p2, RrC2537_p3, RrC25493_p1, RrC254_p1, RrC2563_p3, RrC256_p1, RrC2573_p3, RrC2576_p1, RrC2579_p5,
RrC2580_p3, RrC2589_p2, RrC25931_p1, RrC25939_p1, RrC2597_p2, RrC2598_p1, RrC2622_p1, RrC26244_p1, RrC2625_p2, RrC2647_p2, RrC2647_p3, RrC26482_p1, RrC2656_p1, RrC2663_p5, RrC26641_p1, RrC26662_p1, RrC2671_p1, RrC2679_p2, RrC2694_p4, RrC2697_p1, RrC269_p2, RrC26_p4, RrC2702_p4, RrC27087_p1, RrC27113_p1,
RrC2722_p2, RrC272_p1, RrC272_p4, RrC2735_p1, RrC2746_p2, RrC2749_p1, RrC2755_p2, RrC2755_p3, RrC2757_p2, RrC27581_p1, RrC275_p1, RrC275_p3, RrC27681_p1, RrC2771_p1, RrC2790_p1, RrC2790_p2, RrC27943_p1, RrC27955_p1, RrC2796_p1, RrC2809_p1, RrC2811_p5, RrC281_p7, RrC2833_p1, RrC2835_p3, RrC28432_p1,
RrC28466_p1, RrC285_p7, RrC2860_p1, RrC2863_p2, RrC28677_p1, RrC2869_p1, RrC2872_p3, RrC2873_p3, RrC2903_p3, RrC290_p4, RrC2911_p3, RrC2914_p5, RrC291_p5, RrC29208_p1, RrC2928_p3, RrC2929_p3, RrC292_p10, RrC2937_p4, RrC2941_p4, RrC29481_p1, RrC2965_p3, RrC2969_p4, RrC29751_p1, RrC29754_p1, RrC29861_p1,
RrC298_p2, RrC2994_p1, RrC299_p10, RrC29_p11, RrC2_p12, RrC3008_p1, RrC301_p4, RrC3028_p1, RrC3038_p1, RrC303_p8, RrC30411_p1, RrC30527_p1, RrC3057_p3, RrC3058_p6, RrC3062_p1, RrC30708_p1, RrC30727_p1, RrC30751_p1, RrC3091_p1, RrC30946_p1, RrC3102_p1, RrC3106_p1, RrC3109_p2, RrC3111_p1, RrC3119_p2,
RrC3124_p4, RrC3129_p2, RrC31353_p1, RrC313_p11, RrC313_p12, RrC3141_p1, RrC3144_p4, RrC3152_p3, RrC317_p3, RrC3180_p1, RrC3222_p3, RrC3222_p4, RrC32293_p1, RrC3231_p4, RrC3234_p3, RrC32479_p1, RrC3250_p1, RrC3258_p2, RrC3277_p1, RrC3286_p1, RrC329_p2, RrC3317_p4, RrC3318_p2, RrC33195_p1, RrC33557_p1,
RrC3371_p2, RrC34053_p1, RrC34301_p1, RrC34366_p1, RrC3437_p1, RrC3439_p2, RrC3443_p4, RrC3457_p4, RrC3476_p2, RrC348_p4, RrC34_p13, RrC34_p7, RrC3530_p2, RrC3547_p2, RrC354_p4, RrC3595_p1, RrC3629_p2, RrC363_p3, RrC3640_p1, RrC3640_p2, RrC3642_p1, RrC364_p3, RrC364_p4, RrC3675_p1, RrC3705_p1,
RrC3718_p1, RrC3721_p1, RrC3722_p2, RrC372_p7, RrC3757_p3, RrC375_p1, RrC3778_p1, RrC377_p5, RrC37803_p1, RrC3821_p2, RrC3823_p2, RrC38336_p1, RrC3839_p5, RrC3852_p2, RrC3873_p3, RrC3881_p1, RrC3894_p2, RrC3910_p1, RrC3912_p4, RrC3931_p3, RrC394_p7, RrC3952_p3, RrC3959_p3, RrC3962_p4, RrC3978_p2,
RrC397_p3, RrC401_p4, RrC401_p5, RrC402_p1, RrC4033_p1, RrC4037_p3, RrC403_p5, RrC4050_p1, RrC4057_p1, RrC4097_p1, RrC40_p2, RrC41017_p1, RrC4104_p1, RrC4114_p1, RrC4119_p1, RrC4123_p1, RrC4125_p2, RrC4130_p4, RrC4140_p1, RrC4150_p4, RrC4157_p2, RrC4164_p2, RrC416_p6, RrC418_p4, RrC419_p1,
RrC41_p4, RrC420_p7, RrC4210_p1, RrC421_p11, RrC4226_p3, RrC4229_p1, RrC4230_p1, RrC42356_p1, RrC4245_p1, RrC4247_p4, RrC4256_p3, RrC426_p6, RrC427_p5, RrC428_p2, RrC428_p8, RrC4294_p1, RrC4302_p3, RrC4314_p2, RrC4314_p3, RrC431_p2, RrC4325_p1, RrC4336_p4, RrC4340_p2, RrC435_p8, RrC43753_p1,
RrC43_p16, RrC43_p5, RrC4411_p3, RrC4430_p2, RrC4433_p4, RrC4441_p2, RrC4453_p1, RrC4461_p2, RrC4464_p2, RrC4476_p3, RrC44914_p1, RrC4510_p1, RrC4510_p3, RrC452_p9, RrC4530_p1, RrC45385_p1, RrC4538_p3, RrC4544_p1, RrC4549_p2, RrC4552_p1, RrC4554_p2, RrC4563_p3, RrC4565_p5, RrC4567_p1, RrC4573_p2,
RrC4583_p3, RrC458_p6, RrC45_p8, RrC460_p3, RrC4619_p2, RrC4628_p2, RrC463_p4, RrC46_p6, RrC471_p2, RrC473_p4, RrC47523_p1, RrC4757_p3, RrC4771_p1, RrC4773_p1, RrC4779_p1, RrC480_p4, RrC481_p7, RrC4823_p1, RrC483_p6, RrC4860_p2, RrC4861_p1, RrC486_p3, RrC4872_p1, RrC4888_p1, RrC488_p3,
RrC489_p5, RrC4923_p2, RrC4956_p2, RrC4967_p2, RrC4986_p1, RrC499_p8, RrC5055_p1, RrC5127_p1, RrC5148_p3, RrC515_p3, RrC5179_p2, RrC519_p5, RrC51_p2, RrC5218_p1, RrC522_p7, RrC5238_p1, RrC5238_p2, RrC5281_p1, RrC5286_p2, RrC5306_p1, RrC5308_p2, RrC5309_p1, RrC530_p1, RrC530_p8, RrC5323_p1,
RrC533_p2, RrC533_p3, RrC5341_p2, RrC5346_p1, RrC5357_p2, RrC536_p3, RrC5374_p1, RrC5376_p1, RrC5384_p1, RrC5388_p1, RrC5392_p1, RrC53_p1, RrC53_p5, RrC5405_p1, RrC5409_p2, RrC5427_p1, RrC5428_p2, RrC5438_p2, RrC546_p9, RrC5475_p4, RrC547_p7, RrC5481_p1, RrC54_p9, RrC5509_p1, RrC55136_p1,
RrC5543_p2, RrC5550_p4, RrC557_p4, RrC5584_p1, RrC55932_p1, RrC5597_p1, RrC559_p11, RrC559_p8, RrC56285_p1, RrC565_p6, RrC565_p7, RrC5661_p2, RrC5679_p1, RrC5713_p1, RrC5714_p1, RrC5739_p2, RrC5740_p2, RrC5772_p3, RrC5775_p3, RrC577_p1, RrC5780_p2, RrC5812_p2, RrC5818_p2, RrC5831_p1, RrC584_p11,
RrC5854_p2, RrC5859_p1, RrC588_p3, RrC589_p4, RrC5927_p1, RrC5936_p3, RrC6018_p2, RrC602_p5, RrC6056_p1, RrC6096_p2, RrC609_p4, RrC6101_p2, RrC6104_p2, RrC6118_p1, RrC6121_p2, RrC618_p3, RrC6199_p1, RrC6212_p1, RrC6225_p1, RrC6226_p4, RrC622_p2, RrC624_p1, RrC6304_p2, RrC6307_p2, RrC6309_p2,
RrC6318_p2, RrC6318_p3, RrC632_p6, RrC632_p8, RrC632_p9, RrC6344_p3, RrC6356_p1, RrC636_p1, RrC637_p2, RrC6380_p1, RrC6388_p2, RrC640_p7, RrC6443_p1, RrC6446_p1, RrC6458_p2, RrC6465_p1, RrC6470_p3, RrC6480_p1, RrC6492_p2, RrC650_p3, RrC6530_p1, RrC653_p4, RrC655_p5, RrC6586_p2, RrC659_p2,
RrC65_p7, RrC6603_p1, RrC660_p5, RrC6637_p2, RrC6639_p2, RrC663_p2, RrC663_p3, RrC6694_p2, RrC6724_p1, RrC6777_p1, RrC6816_p1, RrC6821_p1, RrC6826_p3, RrC6836_p3, RrC683_p1, RrC684_p3, RrC686_p9, RrC6872_p1, RrC6873_p2, RrC6882_p1, RrC6887_p1, RrC68_p11, RrC6934_p2, RrC6971_p1, RrC69_p1,
RrC6_p5, RrC7045_p2, RrC707_p6, RrC7089_p2, RrC70_p11, RrC70_p8, RrC716_p1, RrC718_p6, RrC718_p7, RrC721_p3, RrC7224_p1, RrC7227_p1, RrC724_p4, RrC724_p5, RrC7259_p2, RrC7261_p1, RrC7273_p2, RrC728_p1, RrC7294_p1, RrC72_p13, RrC72_p14, RrC7330_p2, RrC7375_p1, RrC739_p2, RrC7409_p1,
RrC743_p4, RrC7450_p1, RrC7476_p1, RrC748_p5, RrC7562_p2, RrC7589_p2, RrC7595_p2, RrC7604_p1, RrC7608_p2, RrC7608_p3, RrC761_p4, RrC7633_p2, RrC764_p2, RrC7687_p2, RrC7687_p3, RrC7707_p1, RrC7731_p2, RrC7731_p3, RrC7739_p3, RrC7759_p3, RrC7793_p2, RrC779_p1, RrC77_p7, RrC7814_p1, RrC7818_p3,
RrC7818_p4, RrC7856_p1, RrC785_p7, RrC7883_p1, RrC789_p2, RrC7918_p2, RrC7978_p4, RrC799_p5, RrC7_p8, RrC7_p9, RrC8038_p1, RrC803_p3, RrC804_p7, RrC806_p4, RrC8072_p2, RrC8082_p2, RrC8083_p1, RrC80_p1, RrC80_p14, RrC810_p2, RrC811_p4, RrC811_p6, RrC8142_p1, RrC8179_p1, RrC81_p1,
RrC8230_p1, RrC8235_p2, RrC823_p5, RrC826_p5, RrC8277_p1, RrC8288_p1, RrC8291_p1, RrC8331_p2, RrC8369_p2, RrC8372_p1, RrC8387_p2, RrC8388_p1, RrC839_p3, RrC845_p4, RrC8493_p2, RrC84_p3, RrC84_p9, RrC8512_p1, RrC8521_p1, RrC852_p3, RrC852_p4, RrC852_p6, RrC8534_p1, RrC8547_p1, RrC8547_p2,
RrC8571_p2, RrC857_p4, RrC8584_p1, RrC8603_p2, RrC862_p7, RrC8652_p4, RrC8653_p1, RrC86_p11, RrC86_p6, RrC8737_p1, RrC8754_p1, RrC8754_p2, RrC876_p5, RrC8780_p2, RrC8785_p1, RrC87_p1, RrC87_p7, RrC8804_p1, RrC880_p6, RrC880_p7, RrC8813_p2, RrC881_p3, RrC884_p1, RrC884_p4, RrC8851_p1,
RrC887_p4, RrC8890_p2, RrC8902_p1, RrC890_p1, RrC8964_p1, RrC89_p5, RrC9001_p1, RrC900_p6, RrC905_p4, RrC906_p2, RrC9078_p1, RrC9094_p1, RrC909_p3, RrC909_p4, RrC9108_p1, RrC9114_p1, RrC9119_p1, RrC912_p7, RrC9144_p1, RrC916_p2, RrC916_p5, RrC9171_p2, RrC917_p1, RrC9194_p1, RrC920_p3,
RrC9220_p2, RrC9233_p4, RrC9235_p1, RrC926_p3, RrC9310_p1, RrC936_p1, RrC937_p2, RrC93_p10, RrC943_p1, RrC9466_p1, RrC949_p2, RrC951_p4, RrC9555_p1, RrC9594_p1, RrC959_p6, RrC95_p12, RrC9633_p1, RrC9725_p1, RrC9739_p1, RrC9753_p2, RrC977_p3, RrC977_p4, RrC97_p11, RrC9874_p1, RrC9931_p1,
RrC9931_p3, RrC9979_p2, RrC9_p14
